A KEGG organism pathway
Organism: Porcisia hertigi (Eukaryotes > Protists > Euglenozoa > Kinetoplasts)
The steps and any description are KEGG's general ones. This genome's genes are matched to them by orthology.

Genes
- JKF63_02162 (94288281): mitogen-activated protein kinase 1/3 [K04371; EC 2.7.11.24]
- JKF63_02833 (94288934): mitogen-activated protein kinase 1/3 [K04371; EC 2.7.11.24]
- JKF63_03081 (94289179): mitogen-activated protein kinase 1/3 [K04371; EC 2.7.11.24]
- JKF63_05849 (94291880): mitogen-activated protein kinase 1/3 [K04371; EC 2.7.11.24]

This pathway is Toll-like receptor signaling pathway - Porcisia hertigi.
KEGG pathway phet04620
Class: Organismal Systems > Immune system

Specific families of pattern recognition receptors are responsible for detecting microbial pathogens and generating innate immune responses. Toll-like receptors (TLRs) are membrane-bound receptors identified as homologs of Toll in Drosophila. Mammalian TLRs are expressed on innate immune cells, such as macrophages and dendritic cells, and respond to the membrane components of Gram-positive or Gram-negative bacteria. Pathogen recognition by TLRs provokes rapid activation of innate immunity by inducing production of proinflammatory cytokines and upregulation of costimulatory molecules. TLR signaling pathways are separated into two groups: a MyD88-dependent pathway that leads to the production of proinflammatory cytokines with quick activation of NF-{kappa}B and MAPK, and a MyD88-independent pathway associated with the induction of IFN-beta and IFN-inducible genes, and maturation of dendritic cells with slow activation of NF-{kappa}B and MAPK.
